Cell wall organisation > hemicellulose > xylan > modification and degradation > xylan O-acetyltransferase (XOAT)
Durio zibethinus, MapMan bin assignment (PLAZA 5.0)

Identifier: 21.2.2.2.2
Parent bin: Cell wall organisation > hemicellulose > xylan > modification and degradation

Genes assigned to this bin (14):
Duzib114G0784, Duzib106G1335, Duzib213G0390, Duzib093G1605, Duzib093G1069, Duzib093G1960, Duzib114G1031, Duzib106G0301, Duzib093G0160, Duzib114G0865, Duzib106G1508, Duzib114G0954, Duzib128G0818, Duzib106G0446
